Phagosome - Malania oleifera
KEGG pathway mof04145
Organism: Malania oleifera (Eukaryotes > Plants > Eudicots > Ximeniaceae)
Projected from a reference pathway through KEGG orthologs, so not all of it need apply to this organism.
Class: Cellular Processes > Transport and catabolism

Phagocytosis is the process of taking in relatively large particles by a cell, and is a central mechanism in the tissue remodeling, inflammation, and defense against infectious agents. A phagosome is formed when the specific receptors on the phagocyte surface recognize ligands on the particle surface. After formation, nascent phagosomes progressively acquire digestive characteristics. This maturation of phagosomes involves regulated interaction with the other membrane organelles, including recycling endosomes, late endosomes and lysosomes. The fusion of phagosomes and lysosomes releases toxic products that kill most bacteria and degrade them into fragments. However, some bacteria have strategies to escape the bactericidal mechanisms associated with phagocytosis and survive within host phagocytes.

Interactions and regulation (reference wiring, genes placed by orthology):
  131157394 [RAB5A] group (131157394 [RAB5A], 131159393 [RAB5A], 131159509 [RAB5A], 131159680 [RAB5A], 131165412 [RAB5A]) binds 131145011 [PIK3C3].

Genes:
  131167028: syntaxin-81 [K08492]
  131166179: 25.3 kDa vesicle transport protein SEC22-1 [K08517]
  131157394: ras-related protein RHN1-like isoform X1 [K07887]
  131159393: ras-related protein RHN1 [K07887]
  131159509: ras-related protein RABF2a [K07887]
  131159680: ras-related protein RABF2a-like [K07887]
  131165412: ras-related protein RABF1 isoform X1 [K07887]
  131145011: phosphatidylinositol 3-kinase, root isoform [K00914; EC 2.7.1.137]
  131158062: V-type proton ATPase catalytic subunit [K02145; EC 7.1.2.2]
  131156616: V-type proton ATPase subunit [K02147]
  131159380: V-type proton ATPase subunit
